Pentose phosphate pathway in Turicibacter sanguinis ERR2221386
Subsystem of AGORA2 Turicibacter sanguinis ERR2221386, a genome-scale metabolic model of Turicibacter sanguinis ERR2221386, version 2.01. It holds 13 reactions and 13 genes.

- ATP + 2-deoxy-D-ribose → 2-deoxy-D-ribose 5-phosphate(2-) + ADP + H+ in the cytosol. Deoxyribokinase (EC 2.7.1.15), encoded by ERR2221386.contigs.RAST.CDS.760 or ERR2221386.contigs.RAST.CDS.2290.
- 2-deoxy-D-ribose 5-phosphate(2-) ⇌ Acetaldehyde + Glyceraldehyde 3-phosphate in the cytosol. 2-Deoxy-D-ribose-5-phosphate acetaldehyde-lyase (EC 4.1.2.4), encoded by ERR2221386.contigs.RAST.CDS.2457.
- 2-Dehydro-3-deoxy-D-gluconate 6-phosphate ⇌ Glyceraldehyde 3-phosphate + Pyruvate in the cytosol. 2-dehydro-3-deoxy-D-gluconate-6-phosphate (EC 4.1.2.14), encoded by ERR2221386.contigs.RAST.CDS.1529 and ERR2221386.contigs.RAST.CDS.1529.
- alpha-D-Ribose 5-phosphate + D-xylulose 5-phosphate(2-) ⇌ Glyceraldehyde 3-phosphate + Sedoheptulose 7-phosphate in the cytosol. Transketolase (EC 2.2.1.1), encoded by ERR2221386.contigs.RAST.CDS.2989.
- D-Erythrose 4-phosphate + D-xylulose 5-phosphate(2-) ⇌ D-Fructose 6-phosphate + Glyceraldehyde 3-phosphate in the cytosol. Transketolase (EC 2.2.1.1), encoded by ERR2221386.contigs.RAST.CDS.2989.
- ATP + Sedoheptulose 7-phosphate → ADP + H+ + Sedoheptulose 1,7-bisphosphate in the cytosol. ATPSedoheptulose 7-phosphate 1-phosphotransferase (EC 2.7.1.11), encoded by ERR2221386.contigs.RAST.CDS.2726.
- Sedoheptulose 1,7-bisphosphate ⇌ Dihydroxyacetone phosphate + D-Erythrose 4-phosphate in the cytosol. Sedoheptulose 1,7-bisphosphate D-glyceraldehyde-3-phosphate-lyase (EC 4.1.2.13), encoded by ERR2221386.contigs.RAST.CDS.2298.
- 2-Deoxy-D-ribose 1-phosphate ⇌ 2-deoxy-D-ribose 5-phosphate(2-) in the cytosol. 2-Deoxy-D-Ribose 1-Phosphate 1, 5-Phosphomutase Ec:5.4.2.7, encoded by ERR2221386.contigs.RAST.CDS.1927.
- alpha-D-Ribose 1-phosphate ⇌ alpha-D-Ribose 5-phosphate in the cytosol. Phosphopentomutase (EC 5.4.2.-, 5.4.2.2, 5.4.2.7), encoded by ERR2221386.contigs.RAST.CDS.1927.
- ATP + alpha-D-Ribose 5-phosphate ⇌ AMP + H+ + 5-Phospho-alpha-D-ribose 1-diphosphate in the cytosol. Phosphoribosylpyrophosphate Synthetase (EC 2.7.6.1), encoded by ERR2221386.contigs.RAST.CDS.827.
- alpha-D-Ribose 5-phosphate ⇌ D-ribulose 5-phosphate(2-) in the cytosol. Ribose-5-Phosphate Isomerase (EC 5.3.1.6), encoded by ERR2221386.contigs.RAST.CDS.2002 or (ERR2221386.contigs.RAST.CDS.467 or ERR2221386.contigs.RAST.CDS.2241).
- D-ribulose 5-phosphate(2-) ⇌ D-xylulose 5-phosphate(2-) in the cytosol. Ribulose 5-Phosphate 3-Epimerase (EC 5.1.3.1), encoded by ERR2221386.contigs.RAST.CDS.2390.
- ATP + D-ribose → ADP + H+ + alpha-D-Ribose 5-phosphate in the cytosol. Ribokinase (EC 2.7.1.15), encoded by ERR2221386.contigs.RAST.CDS.760 or ERR2221386.contigs.RAST.CDS.2290.

Genes: ERR2221386.contigs.RAST.CDS.760, ERR2221386.contigs.RAST.CDS.2290, ERR2221386.contigs.RAST.CDS.2457, ERR2221386.contigs.RAST.CDS.1529, ERR2221386.contigs.RAST.CDS.2298, ERR2221386.contigs.RAST.CDS.2726, ERR2221386.contigs.RAST.CDS.1927, ERR2221386.contigs.RAST.CDS.827, ERR2221386.contigs.RAST.CDS.2390, ERR2221386.contigs.RAST.CDS.2002, ERR2221386.contigs.RAST.CDS.467, ERR2221386.contigs.RAST.CDS.2241, ERR2221386.contigs.RAST.CDS.2989